MapMan bin: Chromatin organisation > nucleosome remodeling > INO80 chromatin remodeling complex > component ARP5
Species: Beta vulgaris subsp. vulgaris
Database: MapMan bin assignment (MapMan store resource 534)
Identifier: 12.4.3.2
Parent bin: Chromatin organisation > nucleosome remodeling > INO80 chromatin remodeling complex

Genes assigned to this bin (1):
- bv2_025000_twnz
